Organism: Vitis vinifera
Source: GrapeCyc enzyme list, placed on PMN pathways by enzyme name (computationally predicted pathway/genome database)

Reactions in order:
1. (3S)-2,3-epoxy-2,3-dihydrosqualene => β-amyrin (EC 5.4.99.39)
   enzyme: beta-amyrin synthase, encoded by Vitvi09g01416, Vitvi09g01426, Vitvi09g01427, Vitvi09g01995, Vitvi09g02001, Vitvi09g02002, Vitvi09g02006, Vitvi09g02008, Vitvi09g04587, Vitvi09g04591, Vitvi09g04593, Vitvi09g04597, Vitvi09g04598, Vitvi04g00264, Vitvi10g01862, Vitvi10g01864, Vitvi10g01865, Vitvi10g01866, Vitvi10g01870, Vitvi10g01871, Vitvi10g01875, Vitvi04g01832, Vitvi04g01833, Vitvi10g04428, Vitvi10g04429, Vitvi10g04430, Vitvi10g04431, Vitvi10g04434, Vitvi10g04435
2. (3S)-2,3-epoxy-2,3-dihydrosqualene => cycloartenol (EC 5.4.99.8)
   enzyme: cycloartenol synthase, encoded by Vitvi09g01168, Vitvi18g04276, Vitvi09g01414, Vitvi09g01420, Vitvi09g01425, Vitvi09g01432, Vitvi09g01453, Vitvi09g01992, Vitvi09g04589, Vitvi10g04578, Vitvi10g04579, Vitvi10g04580, Vitvi00g04162, Vitvi11g00949

Genes (43): Vitvi09g01416, Vitvi09g01426, Vitvi09g01427, Vitvi09g01995, Vitvi09g02001, Vitvi09g02002, Vitvi09g02006, Vitvi09g02008, Vitvi09g04587, Vitvi09g04591, Vitvi09g04593, Vitvi09g04597, Vitvi09g04598, Vitvi04g00264, Vitvi10g01862, Vitvi10g01864, Vitvi10g01865, Vitvi10g01866, Vitvi10g01870, Vitvi10g01871, Vitvi10g01875, Vitvi04g01832, Vitvi04g01833, Vitvi10g04428, Vitvi10g04429, Vitvi10g04430, Vitvi10g04431, Vitvi10g04434, Vitvi10g04435, Vitvi09g01168, Vitvi18g04276, Vitvi09g01414, Vitvi09g01420, Vitvi09g01425, Vitvi09g01432, Vitvi09g01453, Vitvi09g01992, Vitvi09g04589, Vitvi10g04578, Vitvi10g04579, Vitvi10g04580, Vitvi00g04162, Vitvi11g00949

This is the pathway avenacin biosynthesis, initial reactions

Identifier: PWY-6115
Pathway class: Triterpenoid Biosynthesis
Linked pathways: cycloartenol -> phytosterol biosynthesis (plants); (3S)-2,3-epoxy-2,3-dihydrosqualene -> epoxysqualene biosynthesis
Evidence in the reference record: computational

Summary (from the reference record of this pathway):
avenacin is a antifungal saponins in which the aglycones are β-amyrin-derived pentacyclic triterpenoids esterified with either N-methylanthranilic acid or benzoic acid, and the sugar unit is a branched trisaccharide. They are found exclusively in Avena oat roots and have been implicated in the resistance of Avena seedlings to the fungal soil pathogen Gaeumannomyces graminis var. tritici, the causal agent of `take-all' disease of wheat and barley. The pentacyclic triterpenoid part of the avenacins, in common with the tetracyclic triterpenoid ring system of the phytosterols and their conjugates, is formed from mevalonic acid by way of isopentenyl diphosphate, farnesyl diphosphate and 2,3-oxidosqualene. The avenacin and phytosterol pathways then diverge with the cyclization of (3S)-2,3-epoxy-2,3-dihydrosqualene to form the β-amyrin needed for avenacin biosynthesis and the cycloartenol needed for phytosterol biosynthesis. The formation of avenacin from β-amyrin requires: (i) extensive oxyfunctionalization of the pentacyclic triterpenoid nucleus of b- amyrin, (ii) esterification of the partly or fully functionalized β-amyrin nucleus with either N-methylanthranilic acid, avenacin A-1 and B-1 or benzoic acid avenacin A-2 and B-2 [PMID 10872206].
